L-methionine biosynthesis via salvage pathway in Beauveria bassiana ARSEF 2860

Class: Amino-acid biosynthesis. Proteins placed by automatic annotation (unreviewed entries).

Sub-pathway: S-methyl-5-thio-alpha-D-ribose 1-phosphate from S-methyl-5'-thioadenosine (phosphorylase route)
Step 1 of 1: S-methyl-5'-thioadenosine phosphorylase (EC 2.4.2.28). Genes: BBA_02869 (J5JSU7)
  S-methyl-5'-thioadenosine + phosphate = 5-(methylsulfanyl)-alpha-D-ribose 1-phosphate + adenine [RHEA:11852]

Sub-pathway: L-methionine from S-methyl-5-thio-alpha-D-ribose 1-phosphate
Step 1 of 6: S-methyl-5-thioribose-1-phosphate isomerase (EC 5.3.1.23). Genes: MRI1 (BBA_03017, J5K1Q7)
  5-(methylsulfanyl)-alpha-D-ribose 1-phosphate = 5-(methylsulfanyl)-D-ribulose 1-phosphate [RHEA:19989]
Step 2 of 6: methylthioribulose 1-phosphate dehydratase (EC 4.2.1.109). Genes: MDE1 (BBA_09715, J4VRT4)
  5-(methylsulfanyl)-D-ribulose 1-phosphate = 5-methylsulfanyl-2,3-dioxopentyl phosphate + H2O [RHEA:15549]
Step 3 of 6: acireductone synthase (EC 3.1.3.77). Genes: UTR4 (BBA_06403, J4KMZ9)
  5-methylsulfanyl-2,3-dioxopentyl phosphate + H2O = 1,2-dihydroxy-5-(methylsulfanyl)pent-1-en-3-one + phosphate [RHEA:21700]
Step 5 of 6: acireductone dioxygenase (Ni(2+)-requiring) (EC 1.13.11.53); acireductone dioxygenase (Fe(2+)-requiring) (EC 1.13.11.54). Genes: ADI1 (BBA_08332, J4UHF4)
  1,2-dihydroxy-5-(methylsulfanyl)pent-1-en-3-one + O2 = 3-(methylsulfanyl)propanoate + CO + formate + 2 H(+) [RHEA:14161]
  1,2-dihydroxy-5-(methylsulfanyl)pent-1-en-3-one + O2 = 4-methylsulfanyl-2-oxobutanoate + formate + 2 H(+) [RHEA:24504]
